Cell division > DNA replication > elongation > single-stranded-DNA binding RPA complex > component RPA3
Manihot esculenta, MapMan bin assignment (MapMan store resource 540)

Identifier: 13.1.3.5.3
Parent bin: Cell division > DNA replication > elongation > single-stranded-DNA binding RPA complex

Genes assigned to this bin (2):
- LOC110625218 (replication protein A 14 kDa subunit B)
- LOC110622408 (replication protein A 14 kDa subunit A)
